Pathway: Peptidoglycan biosynthesis - Prevotella histicola
KEGG pathway phis00550
Organism: Prevotella histicola (Prokaryotes > Bacteria > Bacteroidota > Prevotella)
Derived from the reference map by orthology, which does not show that the pathway is active here.
Only part of this genome's gene assignments is listed here.
Class: Metabolism > Glycan biosynthesis and metabolism

Peptidoglycan is a macromolecule made of long aminosugar strands cross-linked by short peptides. It forms the cell wall in bacteria surrounding the cytoplasmic membrane. The glycan strands are typically comprised of repeating N-acetylglucosamine (GlcNAc) and N-acetylmuramic acid (MurNAc) disaccharides. Each MurNAc is linked to a peptide of three to five amino acid residues. Disaccharide subunits are first assembled on the cytoplasmic side of the bacterial membrane on a polyisoprenoid anchor (lipid I and II). Polymerization of disaccharide subunits by transglycosylases and cross-linking of glycan strands by transpeptidases occur on the other side of the membrane. Bacterial cell wall biosynthesis inhibitors form a major class of antibiotics.

Reactions:
* UDP-N-acetyl-alpha-D-glucosamine => UDP-N-acetyl-3-(1-carboxyvinyl)-D-glucosamine. Phosphoenolpyruvate + UDP-N-acetyl-alpha-D-glucosamine <=> UDP-N-acetyl-3-(1-carboxyvinyl)-D-glucosamine + Orthophosphate (R00660, EC 2.5.1.7). Catalysed by UDP-N-acetylglucosamine 1-carboxyvinyltransferase: murA (J5A62_07010).
* UDP-N-acetyl-3-(1-carboxyvinyl)-D-glucosamine => UDP-N-acetylmuramate. UDP-N-acetylmuramate + NAD+ <=> UDP-N-acetyl-3-(1-carboxyvinyl)-D-glucosamine + NADH + H+ (R03191, EC 1.3.1.98). Catalysed by UDP-N-acetylmuramate dehydrogenase: murB (J5A62_05385).
* UDP-N-acetylmuramate => UDP-N-acetylmuramoyl-L-alanine. ATP + UDP-N-acetylmuramate + L-Alanine <=> ADP + Orthophosphate + UDP-N-acetylmuramoyl-L-alanine (R03193, EC 6.3.2.8). Catalysed by UDP-N-acetylmuramate--alanine ligase: J5A62_07230.
* UDP-N-acetylmuramoyl-L-alanine => UDP-N-acetylmuramoyl-L-alanyl-D-glutamate. ATP + UDP-N-acetylmuramoyl-L-alanine + D-Glutamate <=> ADP + Orthophosphate + UDP-N-acetylmuramoyl-L-alanyl-D-glutamate (R02783, EC 6.3.2.9). Catalysed by UDP-N-acetylmuramoylalanine--D-glutamate ligase: murD (J5A62_07215).
* UDP-N-acetylmuramoyl-L-alanyl-gamma-D-glutamyl-L-lysine + D-Alanyl-D-alanine => UDPMurNAc(oyl-L-Ala-D-gamma-Glu-L-Lys-D-Ala-D-Ala). ATP + UDP-N-acetylmuramoyl-L-alanyl-gamma-D-glutamyl-L-lysine + D-Alanyl-D-alanine <=> ADP + Orthophosphate + UDPMurNAc(oyl-L-Ala-D-gamma-Glu-L-Lys-D-Ala-D-Ala) (R04573, EC 6.3.2.10). Catalysed by Alr-MurF fusion protein: J5A62_05880; UDP-N-acetylmuramoyl-tripeptide--D-alanyl-D-alanine ligase: J5A62_01020.
* UDPMurNAc(oyl-L-Ala-D-gamma-Glu-L-Lys-D-Ala-D-Ala) + di-trans,poly-cis-Undecaprenyl phosphate => MurAc(oyl-L-Ala-D-gamma-Glu-L-Lys-D-Ala-D-Ala)-diphospho-undecaprenol. UDPMurNAc(oyl-L-Ala-D-gamma-Glu-L-Lys-D-Ala-D-Ala) + di-trans,poly-cis-Undecaprenyl phosphate <=> UMP + MurAc(oyl-L-Ala-D-gamma-Glu-L-Lys-D-Ala-D-Ala)-diphospho-undecaprenol (R05629, EC 2.7.8.13). Catalysed by phospho-N-acetylmuramoyl-pentapeptide-transferase: J5A62_07210.
* MurAc(oyl-L-Ala-D-gamma-Glu-L-Lys-D-Ala-D-Ala)-diphospho-undecaprenol => Undecaprenyl-diphospho-N-acetylmuramoyl-(N-acetylglucosamine)-L-alanyl-gamma-D-glutamyl-L-lysyl-D-alanyl-D-alanine. MurAc(oyl-L-Ala-D-gamma-Glu-L-Lys-D-Ala-D-Ala)-diphospho-undecaprenol + UDP-N-acetyl-alpha-D-glucosamine <=> Undecaprenyl-diphospho-N-acetylmuramoyl-(N-acetylglucosamine)-L-alanyl-gamma-D-glutamyl-L-lysyl-D-alanyl-D-alanine + UDP (R05662, EC 2.4.1.227). Catalysed by UDP-N-acetylglucosamine--N-acetylmuramyl-(pentapeptide) pyrophosphoryl-undecaprenol N-acetylglucosamine transferase: murG (J5A62_07225).
* UDP-N-acetylmuramoyl-L-alanyl-D-glutamate => UDP-N-acetylmuramoyl-L-alanyl-gamma-D-glutamyl-meso-2,6-diaminopimelate. ATP + UDP-N-acetylmuramoyl-L-alanyl-D-glutamate + meso-2,6-Diaminoheptanedioate <=> ADP + Orthophosphate + UDP-N-acetylmuramoyl-L-alanyl-gamma-D-glutamyl-meso-2,6-diaminopimelate (R02788, EC 6.3.2.13). Catalysed by UDP-N-acetylmuramoyl-L-alanyl-D-glutamate--2,6-diaminopimelate ligase: J5A62_07205.
* UDP-N-acetylmuramoyl-L-alanyl-gamma-D-glutamyl-meso-2,6-diaminopimelate + D-Alanyl-D-alanine => UDP-N-acetylmuramoyl-L-alanyl-D-glutamyl-6-carboxy-L-lysyl-D-alanyl-D-alanine. ATP + UDP-N-acetylmuramoyl-L-alanyl-gamma-D-glutamyl-meso-2,6-diaminopimelate + D-Alanyl-D-alanine <=> ADP + Orthophosphate + UDP-N-acetylmuramoyl-L-alanyl-D-glutamyl-6-carboxy-L-lysyl-D-alanyl-D-alanine (R04617, EC 6.3.2.10). Catalysed by Alr-MurF fusion protein: J5A62_05880; UDP-N-acetylmuramoyl-tripeptide--D-alanyl-D-alanine ligase: J5A62_01020.
* UDP-N-acetylmuramoyl-L-alanyl-D-glutamyl-6-carboxy-L-lysyl-D-alanyl-D-alanine + di-trans,poly-cis-Undecaprenyl phosphate => Undecaprenyl-diphospho-N-acetylmuramoyl-L-alanyl-D-glutamyl-meso-2,6-diaminopimeloyl-D-alanyl-D-alanine. UDP-N-acetylmuramoyl-L-alanyl-D-glutamyl-6-carboxy-L-lysyl-D-alanyl-D-alanine + di-trans,poly-cis-Undecaprenyl phosphate <=> UMP + Undecaprenyl-diphospho-N-acetylmuramoyl-L-alanyl-D-glutamyl-meso-2,6-diaminopimeloyl-D-alanyl-D-alanine (R05630, EC 2.7.8.13). Catalysed by phospho-N-acetylmuramoyl-pentapeptide-transferase: J5A62_07210.
* Undecaprenyl-diphospho-N-acetylmuramoyl-L-alanyl-D-glutamyl-meso-2,6-diaminopimeloyl-D-alanyl-D-alanine => Undecaprenyl-diphospho-N-acetylmuramoyl-(N-acetylglucosamine)-L-alanyl-D-glutamyl-meso-2,6-diaminopimeloyl-D-alanyl-D-alanine. Undecaprenyl-diphospho-N-acetylmuramoyl-L-alanyl-D-glutamyl-meso-2,6-diaminopimeloyl-D-alanyl-D-alanine + UDP-N-acetyl-alpha-D-glucosamine <=> Undecaprenyl-diphospho-N-acetylmuramoyl-(N-acetylglucosamine)-L-alanyl-D-glutamyl-meso-2,6-diaminopimeloyl-D-alanyl-D-alanine + UDP (R05032, EC 2.4.1.227). Catalysed by UDP-N-acetylglucosamine--N-acetylmuramyl-(pentapeptide) pyrophosphoryl-undecaprenol N-acetylglucosamine transferase: murG.
* UDP-N-acetyl-3-(1-carboxyvinyl)-D-glucosamine => UDP-N-acetylmuramate. UDP-N-acetylmuramate + NADP+ <=> UDP-N-acetyl-3-(1-carboxyvinyl)-D-glucosamine + NADPH + H+ (R03192, EC 1.3.1.98). Catalysed by UDP-N-acetylmuramate dehydrogenase: murB.
* D-Alanine <=> D-Alanyl-D-alanine. ATP + 2 D-Alanine <=> ADP + Orthophosphate + D-Alanyl-D-alanine (R01150, EC 6.3.2.4). Catalysed by D-alanine-D-alanine ligase: J5A62_01085.
* trans,trans-Farnesyl diphosphate => di-trans,poly-cis-Undecaprenyl diphosphate. trans,trans-Farnesyl diphosphate + 8 Isopentenyl diphosphate <=> di-trans,poly-cis-Undecaprenyl diphosphate + 8 Diphosphate (R06447, EC 2.5.1.31). Catalysed by undecaprenyl diphosphate synthase: J5A62_00365.
* di-trans,poly-cis-Undecaprenyl diphosphate => di-trans,poly-cis-Undecaprenyl phosphate. di-trans,poly-cis-Undecaprenyl diphosphate + H2O <=> di-trans,poly-cis-Undecaprenyl phosphate + Orthophosphate (R05627, EC 3.6.1.27). Catalysed by undecaprenyl-diphosphatase: J5A62_05990; undecaprenyl-diphosphatase: J5A62_04705.

Other genes on the map:
* J5A62_07200: transpeptidase family protein [K03587; EC 3.4.16.4]
* mtgA (J5A62_04275): monofunctional biosynthetic peptidoglycan transglycosylase [K03814; EC 2.4.99.28]
* J5A62_09870: transglycosylase domain-containing protein [K05366; EC 2.4.99.28, 3.4.16.4]
* J5A62_10455: penicillin-binding protein [K05366; EC 2.4.99.28, 3.4.16.4]
* mrdA (J5A62_06260): penicillin-binding protein 2 [K05515; EC 3.4.16.4]
* J5A62_09675: penicillin-binding protein [K05515; EC 3.4.16.4]
* rodA (J5A62_06255): peptidoglycan glycosyltransferase [K05837; EC 2.4.99.28]
* dacB (J5A62_01640): D-alanyl-D-alanine carboxypeptidase/D-alanyl-D-alanine-endopeptidase [K07259; EC 3.4.16.4, 3.4.21.-]
